Proline biosynthesis in Halapricum salinum CBA1105

Genome GCF_004799665.1 (Euryarchaeota); 4 of 4 orthologous groups present.

- ProB, Glutamate 5-kinase (COG0263; EC 2.7.2.11): DV733_RS12550 (WP_049994380.1, 284 aa)
- ProA, Gamma-glutamyl phosphate reductase (COG0014; EC 1.2.1.41): DV733_RS12545 (WP_049994381.1, 445 aa)
- ProC, Pyrroline-5-carboxylate reductase (COG0345; EC 1.5.1.2): DV733_RS12555 (WP_079979471.1, 258 aa)
- OCDMu, Ornithine cyclodeaminase (COG2423; EC 4.3.1.12): DV733_RS05265 (WP_049994140.1, 331 aa), DV733_RS15230 (WP_049992833.1, 330 aa)
